CTP biosynthesis via de novo pathway in Lawsonibacter hominis

Class: Pyrimidine metabolism. Proteins placed by automatic annotation (unreviewed entries).

Sub-pathway: UDP from UMP (UMPK route)
Step 1 of 1: UMP kinase (EC 2.7.4.22). Genes: pyrH (H8S57_14250, A0A8J6J8P5)
  UMP + ATP = UDP + ADP [RHEA:24400]

Sub-pathway: CTP from UDP
Step 2 of 2: CTP synthase (glutamine hydrolyzing) (EC 6.3.4.2). Genes: pyrG (H8S57_04890, A0A8J6J5G0)
  UTP + L-glutamine + ATP + H2O = CTP + L-glutamate + ADP + phosphate + 2 H(+) [RHEA:26426]
  L-glutamine + H2O = L-glutamate + NH4(+) [RHEA:15889]
  UTP + NH4(+) + ATP = CTP + ADP + phosphate + 2 H(+) [RHEA:16597]
